Pyridoxal 5'-phosphate salvage in Enterovibrio coralii

Class: Cofactor metabolism. Proteins placed by automatic annotation (unreviewed entries).

Sub-pathway: pyridoxal 5'-phosphate from pyridoxine 5'-phosphate
Step 1 of 1: pyridoxal 5'-phosphate synthase (EC 1.4.3.5). Genes: pdxH (ATN88_09495, A0A135IAE5)
  pyridoxine 5'-phosphate + O2 = pyridoxal 5'-phosphate + H2O2 [RHEA:15149]
  pyridoxamine 5'-phosphate + O2 + H2O = pyridoxal 5'-phosphate + H2O2 + NH4(+) [RHEA:15817]
